Pathway: Exopolysaccharide biosynthesis - Corynebacterium doosanense
KEGG pathway cdo00543
Organism: Corynebacterium doosanense (Prokaryotes > Bacteria > Actinomycetota > Corynebacterium)
Derived from the reference map by orthology, which does not show that the pathway is active here.
Class: Metabolism > Glycan biosynthesis and metabolism

Extracellular polysaccharides or exopolysaccharides (EPS) are diverse macromolecules synthesized by microorganisms and secreted into the surrounding environment. Major parts of biofilms for bacterial communities are formed by exopolysaccharides, such as colonic acid, alginate, Psl polysaccharide, poly-N-acetyl-glucosamine and vibrio polysaccharide. Other examples of EPSs include amylovoran and stewartan in plant-pathogenic bacteria, as well as industrially used xanthan.

## Genes
CDOO_05965: UDP-phosphate alpha-N-acetylglucosaminyl 1-phosphate transferase [K02851; EC 2.7.8.33, 2.7.8.35]
CDOO_11185: serine acetyltransferase [K00640; EC 2.3.1.30]
